Organism: Drosophila yakuba. Proteins placed by automatic annotation (unreviewed entries).

Sub-pathway: N-acetyl-alpha-D-glucosamine 1-phosphate from alpha-D-glucosamine 6-phosphate (route I)
Step 1 of 2: glucosamine-phosphate N-acetyltransferase (EC 2.3.1.4). Genes: Dyak\GE23878 (Dyak_GE23878, B4PPL0)
  D-glucosamine 6-phosphate + acetyl-CoA = N-acetyl-D-glucosamine 6-phosphate + CoA + H(+) [RHEA:10292]
Step 2 of 2: phosphoacetylglucosamine mutase (EC 5.4.2.3). Genes: Dyak\GE20109 (Dyak_GE20109, B4PGS6)
  N-acetyl-alpha-D-glucosamine 1-phosphate = N-acetyl-D-glucosamine 6-phosphate [RHEA:23804]

Sub-pathway: alpha-D-glucosamine 6-phosphate from D-fructose 6-phosphate
Step 1 of 1: glutamine--fructose-6-phosphate transaminase (isomerizing) (EC 2.6.1.16). Genes: Dyak\GE10514 (Dyak_GE10514, B4PQT1), Dyak\GE25392 (Dyak_GE25392, B4PTN2)
  D-fructose 6-phosphate + L-glutamine = D-glucosamine 6-phosphate + L-glutamate [RHEA:13237]

Pathway: UDP-N-acetyl-alpha-D-glucosamine biosynthesis (nucleotide-sugar biosynthesis) in Drosophila yakuba.
